Bacterial secretion system - Methanosarcina lacustris
KEGG pathway mls03070
Organism: Methanosarcina lacustris (Prokaryotes > Archaea > Methanobacteriota > Methanosarcina)
The steps and any description are KEGG's general ones. This genome's genes are matched to them by orthology.
Class: Environmental Information Processing > Membrane transport

[Genes]
  MSLAZ_3197: Protein-export membrane protein SecD [K03072]
  MSLAZ_3196: Protein-export membrane protein SecF [K03074]
  MSLAZ_2567: Preprotein translocase secY subunit [K03076]
  MSLAZ_2756: Signal recognition particle 54 kDa protein [K03110]
  MSLAZ_0046: Signal recognition particle, subunit Ffh SRP54 [K03106; EC 3.6.5.4]
  MSLAZ_1425: Twin-arginine translocation protein TatA [K03116]
  MSLAZ_1426: Twin-arginine translocation protein TatA [K03116]
  MSLAZ_1427: Twin-arginine translocation protein TatC [K03118]
  MSLAZ_1428: Twin-arginine translocation protein TatC [K03118]
